Organism: Pseudofrankia inefficax. Proteins placed by automatic annotation (unreviewed entries).

Sub-pathway: (R)-pantoate from 3-methyl-2-oxobutanoate
Step 1 of 2: 3-methyl-2-oxobutanoate hydroxymethyltransferase (EC 2.1.2.11). Genes: panB (FraEuI1c_1740, E3JA95)
  (6R)-5,10-methylene-5,6,7,8-tetrahydrofolate + 3-methyl-2-oxobutanoate + H2O = 2-dehydropantoate + (6S)-5,6,7,8-tetrahydrofolate [RHEA:11824]

Sub-pathway: beta-alanine from L-aspartate
Step 1 of 1: aspartate 1-decarboxylase (EC 4.1.1.11). Genes: panD (FraEuI1c_3286, E3IVD4)
  L-aspartate + H(+) = beta-alanine + CO2 [RHEA:19497]

Sub-pathway: (R)-pantothenate from (R)-pantoate and beta-alanine
Step 1 of 1: pantoate--beta-alanine ligase (AMP-forming) (EC 6.3.2.1). Genes: panC (FraEuI1c_0172, E3J4U1), panC (FraEuI1c_4367, E3JD82)
  (R)-pantoate + beta-alanine + ATP = (R)-pantothenate + AMP + diphosphate + H(+) [RHEA:10912]

Pathway: (R)-pantothenate biosynthesis (cofactor biosynthesis) in Pseudofrankia inefficax.
